Carbon fixation in photosynthetic organisms - Imperialibacter roseus
KEGG pathway iro00710
Organism: Imperialibacter roseus (Prokaryotes > Bacteria > Bacteroidota > Imperialibacter)
The steps and any description are KEGG's general ones. This genome's genes are matched to them by orthology.
Only part of this genome's gene assignments is listed here.
Class: Metabolism > Energy metabolism

CAM (Crassulacean acid metabolism), dark (module M00168, complete in this genome):
1) Phosphoenolpyruvate + CO2 => Oxaloacetate. Orthophosphate + Oxaloacetate <=> H2O + Phosphoenolpyruvate + CO2 (R00345, EC 4.1.1.31). Catalysed by phosphoenolpyruvate carboxylase: RT717_27695.
2) Oxaloacetate => (S)-Malate. (S)-Malate + NAD+ <=> Oxaloacetate + NADH + H+ (R00342, EC 1.1.1.37). Catalysed by malate dehydrogenase: mdh (RT717_14295).

Reductive pentose phosphate cycle (Calvin cycle) (module M00165, partly present):
1) CO2 + D-Ribulose 1,5-bisphosphate => 3-Phospho-D-glycerate. Reaction R00024.
2) 3-Phospho-D-glycerate => 3-Phospho-D-glyceroyl phosphate. Reaction R01512.
3) 3-Phospho-D-glyceroyl phosphate => D-Glyceraldehyde 3-phosphate. D-Glyceraldehyde 3-phosphate + Orthophosphate + NAD+ <=> 3-Phospho-D-glyceroyl phosphate + NADH + H+ (R01061, EC 1.2.1.12). Catalysed by glyceraldehyde 3-phosphate dehydrogenase (phosphorylating): gap (RT717_06725).
4) D-Glyceraldehyde 3-phosphate <=> Glycerone phosphate (R01015, EC 5.3.1.1). Catalysed by triosephosphate isomerase (TIM): tpiA (RT717_25010).
5) D-Glyceraldehyde 3-phosphate + Glycerone phosphate => D-Fructose 1,6-bisphosphate. D-Fructose 1,6-bisphosphate <=> Glycerone phosphate + D-Glyceraldehyde 3-phosphate (R01068, EC 4.1.2.13). Catalysed by fructose-bisphosphate aldolase, class II: fbaA (RT717_13145).
6) D-Fructose 1,6-bisphosphate => D-Fructose 6-phosphate. D-Fructose 1,6-bisphosphate + H2O <=> D-Fructose 6-phosphate + Orthophosphate (R00762, EC 3.1.3.11). Catalysed by fructose-1,6-bisphosphatase I: fbp (RT717_05865).
7) D-Fructose 6-phosphate + D-Glyceraldehyde 3-phosphate => D-Erythrose 4-phosphate + D-Xylulose 5-phosphate. Reaction R01067.
8) D-Erythrose 4-phosphate + Glycerone phosphate => Sedoheptulose 1,7-bisphosphate. Sedoheptulose 1,7-bisphosphate <=> Glycerone phosphate + D-Erythrose 4-phosphate (R01829, EC 4.1.2.13). Catalysed by fructose-bisphosphate aldolase, class II: fbaA.
9) From the product of step 7: D-Erythrose 4-phosphate + D-Fructose 6-phosphate => Sedoheptulose 7-phosphate + D-Glyceraldehyde 3-phosphate. Sedoheptulose 7-phosphate + D-Glyceraldehyde 3-phosphate <=> D-Erythrose 4-phosphate + D-Fructose 6-phosphate (R08575, EC 2.2.1.2). Catalysed by transaldolase: fsa (RT717_02645).
10) From the product of step 8: Sedoheptulose 1,7-bisphosphate => Sedoheptulose 7-phosphate. Reaction R01845.
11) Sedoheptulose 7-phosphate + D-Glyceraldehyde 3-phosphate => D-Ribose 5-phosphate + D-Xylulose 5-phosphate. Reaction R01641.
12) D-Ribose 5-phosphate <=> D-Ribulose 5-phosphate (R01056, EC 5.3.1.6). Catalysed by ribose 5-phosphate isomerase A: rpiA (RT717_04815); ribose 5-phosphate isomerase B: rpiB (RT717_23665).
13) From the product of step 11: D-Xylulose 5-phosphate => D-Ribulose 5-phosphate. D-Ribulose 5-phosphate <=> D-Xylulose 5-phosphate (R01529, EC 5.1.3.1). Catalysed by ribulose-phosphate 3-epimerase: rpe (RT717_11395).
14) D-Ribulose 5-phosphate => D-Ribulose 1,5-bisphosphate. Reaction R01523.

Further reactions:
  Oxaloacetate => Phosphoenolpyruvate. ATP + Oxaloacetate <=> ADP + Phosphoenolpyruvate + CO2 (R00341, EC 4.1.1.49). Catalysed by phosphoenolpyruvate carboxykinase (ATP): pckA (RT717_08885).
  (S)-Malate <=> Pyruvate + CO2. (S)-Malate + NADP+ <=> Pyruvate + CO2 + NADPH + H+ (R00216, EC 1.1.1.40). Catalysed by malate dehydrogenase (oxaloacetate-decarboxylating)(NADP+): RT717_20870.

Modules complete in this genome:
  CAM (Crassulacean acid metabolism), dark (M00168)
